# Peptidoglycan biosynthesis - Mycobacterium adipatum
KEGG pathway madi00550
Organism: Mycobacterium adipatum (Prokaryotes > Bacteria > Actinomycetota > Mycobacterium)
Derived from the reference map by orthology, which does not show that the pathway is active here.
Only part of this genome's gene assignments is listed here.
Class: Metabolism > Glycan biosynthesis and metabolism

Reactions
  UDP-N-acetyl-alpha-D-glucosamine => UDP-N-acetyl-3-(1-carboxyvinyl)-D-glucosamine. Phosphoenolpyruvate + UDP-N-acetyl-alpha-D-glucosamine <=> UDP-N-acetyl-3-(1-carboxyvinyl)-D-glucosamine + Orthophosphate (R00660, EC 2.5.1.7). Catalysed by UDP-N-acetylglucosamine 1-carboxyvinyltransferase: A7U43_10730.
  UDP-N-acetyl-3-(1-carboxyvinyl)-D-glucosamine => UDP-N-acetylmuramate. UDP-N-acetylmuramate + NAD+ <=> UDP-N-acetyl-3-(1-carboxyvinyl)-D-glucosamine + NADH + H+ (R03191, EC 1.3.1.98). Catalysed by UDP-N-acetylmuramate dehydrogenase: A7U43_26510.
  UDP-N-acetylmuramate => UDP-N-acetylmuramoyl-L-alanine. ATP + UDP-N-acetylmuramate + L-Alanine <=> ADP + Orthophosphate + UDP-N-acetylmuramoyl-L-alanine (R03193, EC 6.3.2.8). Catalysed by UDP-N-acetylmuramate--alanine ligase: A7U43_13790.
  UDP-N-acetylmuramoyl-L-alanine => UDP-N-acetylmuramoyl-L-alanyl-D-glutamate. ATP + UDP-N-acetylmuramoyl-L-alanine + D-Glutamate <=> ADP + Orthophosphate + UDP-N-acetylmuramoyl-L-alanyl-D-glutamate (R02783, EC 6.3.2.9). Catalysed by UDP-N-acetylmuramoylalanine--D-glutamate ligase: A7U43_17625.
  UDP-N-acetylmuramoyl-L-alanyl-gamma-D-glutamyl-L-lysine + D-Alanyl-D-alanine => UDPMurNAc(oyl-L-Ala-D-gamma-Glu-L-Lys-D-Ala-D-Ala). ATP + UDP-N-acetylmuramoyl-L-alanyl-gamma-D-glutamyl-L-lysine + D-Alanyl-D-alanine <=> ADP + Orthophosphate + UDPMurNAc(oyl-L-Ala-D-gamma-Glu-L-Lys-D-Ala-D-Ala) (R04573, EC 6.3.2.10). Catalysed by UDP-N-acetylmuramoyl-tripeptide--D-alanyl-D-alanine ligase: A7U43_13770.
  UDPMurNAc(oyl-L-Ala-D-gamma-Glu-L-Lys-D-Ala-D-Ala) + di-trans,poly-cis-Undecaprenyl phosphate => MurAc(oyl-L-Ala-D-gamma-Glu-L-Lys-D-Ala-D-Ala)-diphospho-undecaprenol. UDPMurNAc(oyl-L-Ala-D-gamma-Glu-L-Lys-D-Ala-D-Ala) + di-trans,poly-cis-Undecaprenyl phosphate <=> UMP + MurAc(oyl-L-Ala-D-gamma-Glu-L-Lys-D-Ala-D-Ala)-diphospho-undecaprenol (R05629, EC 2.7.8.13). Catalysed by phospho-N-acetylmuramoyl-pentapeptide-transferase: A7U43_13775.
  MurAc(oyl-L-Ala-D-gamma-Glu-L-Lys-D-Ala-D-Ala)-diphospho-undecaprenol => Undecaprenyl-diphospho-N-acetylmuramoyl-(N-acetylglucosamine)-L-alanyl-gamma-D-glutamyl-L-lysyl-D-alanyl-D-alanine. MurAc(oyl-L-Ala-D-gamma-Glu-L-Lys-D-Ala-D-Ala)-diphospho-undecaprenol + UDP-N-acetyl-alpha-D-glucosamine <=> Undecaprenyl-diphospho-N-acetylmuramoyl-(N-acetylglucosamine)-L-alanyl-gamma-D-glutamyl-L-lysyl-D-alanyl-D-alanine + UDP (R05662, EC 2.4.1.227). Catalysed by UDP-N-acetylglucosamine--N-acetylmuramyl-(pentapeptide) pyrophosphoryl-undecaprenol N-acetylglucosamine transferase: A7U43_13785.
  Undecaprenyl-diphospho-N-acetylmuramoyl-(N-acetylglucosamine)-L-alanyl-gamma-D-glutamyl-L-lysyl-D-alanyl-D-alanine => Undecaprenyl-diphospho-N-acetylmuramoyl-(N-acetylglucosamine)-L-alanyl-D-isoglutaminyl-L-lysyl-D-alanyl-D-alanine. ATP + Undecaprenyl-diphospho-N-acetylmuramoyl-(N-acetylglucosamine)-L-alanyl-gamma-D-glutamyl-L-lysyl-D-alanyl-D-alanine + Ammonia <=> ADP + Orthophosphate + Undecaprenyl-diphospho-N-acetylmuramoyl-(N-acetylglucosamine)-L-alanyl-D-isoglutaminyl-L-lysyl-D-alanyl-D-alanine (R05030, EC 6.3.5.13). Catalysed by lipid II isoglutaminyl synthase (glutamine-hydrolysing): A7U43_05290; lipid II isoglutaminyl synthase (glutamine-hydrolysing): A7U43_05295.
  UDP-N-acetylmuramoyl-L-alanyl-D-glutamate => UDP-N-acetylmuramoyl-L-alanyl-gamma-D-glutamyl-meso-2,6-diaminopimelate. ATP + UDP-N-acetylmuramoyl-L-alanyl-D-glutamate + meso-2,6-Diaminoheptanedioate <=> ADP + Orthophosphate + UDP-N-acetylmuramoyl-L-alanyl-gamma-D-glutamyl-meso-2,6-diaminopimelate (R02788, EC 6.3.2.13). Catalysed by UDP-N-acetylmuramoyl-L-alanyl-D-glutamate--2,6-diaminopimelate ligase: A7U43_13765.
  UDP-N-acetylmuramoyl-L-alanyl-gamma-D-glutamyl-meso-2,6-diaminopimelate + D-Alanyl-D-alanine => UDP-N-acetylmuramoyl-L-alanyl-D-glutamyl-6-carboxy-L-lysyl-D-alanyl-D-alanine. ATP + UDP-N-acetylmuramoyl-L-alanyl-gamma-D-glutamyl-meso-2,6-diaminopimelate + D-Alanyl-D-alanine <=> ADP + Orthophosphate + UDP-N-acetylmuramoyl-L-alanyl-D-glutamyl-6-carboxy-L-lysyl-D-alanyl-D-alanine (R04617, EC 6.3.2.10). Catalysed by UDP-N-acetylmuramoyl-tripeptide--D-alanyl-D-alanine ligase: A7U43_13770.
  UDP-N-acetylmuramoyl-L-alanyl-D-glutamyl-6-carboxy-L-lysyl-D-alanyl-D-alanine + di-trans,poly-cis-Undecaprenyl phosphate => Undecaprenyl-diphospho-N-acetylmuramoyl-L-alanyl-D-glutamyl-meso-2,6-diaminopimeloyl-D-alanyl-D-alanine. UDP-N-acetylmuramoyl-L-alanyl-D-glutamyl-6-carboxy-L-lysyl-D-alanyl-D-alanine + di-trans,poly-cis-Undecaprenyl phosphate <=> UMP + Undecaprenyl-diphospho-N-acetylmuramoyl-L-alanyl-D-glutamyl-meso-2,6-diaminopimeloyl-D-alanyl-D-alanine (R05630, EC 2.7.8.13). Catalysed by phospho-N-acetylmuramoyl-pentapeptide-transferase: A7U43_13775.
  Undecaprenyl-diphospho-N-acetylmuramoyl-L-alanyl-D-glutamyl-meso-2,6-diaminopimeloyl-D-alanyl-D-alanine => Undecaprenyl-diphospho-N-acetylmuramoyl-(N-acetylglucosamine)-L-alanyl-D-glutamyl-meso-2,6-diaminopimeloyl-D-alanyl-D-alanine. Undecaprenyl-diphospho-N-acetylmuramoyl-L-alanyl-D-glutamyl-meso-2,6-diaminopimeloyl-D-alanyl-D-alanine + UDP-N-acetyl-alpha-D-glucosamine <=> Undecaprenyl-diphospho-N-acetylmuramoyl-(N-acetylglucosamine)-L-alanyl-D-glutamyl-meso-2,6-diaminopimeloyl-D-alanyl-D-alanine + UDP (R05032, EC 2.4.1.227). Catalysed by UDP-N-acetylglucosamine--N-acetylmuramyl-(pentapeptide) pyrophosphoryl-undecaprenol N-acetylglucosamine transferase: A7U43_13785.
  UDP-N-acetyl-alpha-D-muramoyl-L-alanyl-L-glutamate => UDP-N-acetylmuramoyl-L-alanyl-D-glutamate. ATP + UDP-N-acetyl-alpha-D-muramoyl-L-alanyl-L-glutamate + H2O <=> AMP + Diphosphate + UDP-N-acetylmuramoyl-L-alanyl-D-glutamate (R12271, EC 5.1.1.23). Catalysed by UDP-N-acetyl-alpha-D-muramoyl-L-alanyl-L-glutamate epimerase: A7U43_17630.
  UDP-N-acetyl-3-(1-carboxyvinyl)-D-glucosamine => UDP-N-acetylmuramate. UDP-N-acetylmuramate + NADP+ <=> UDP-N-acetyl-3-(1-carboxyvinyl)-D-glucosamine + NADPH + H+ (R03192, EC 1.3.1.98). Catalysed by UDP-N-acetylmuramate dehydrogenase: A7U43_26510.
  D-Alanine <=> D-Alanyl-D-alanine. ATP + 2 D-Alanine <=> ADP + Orthophosphate + D-Alanyl-D-alanine (R01150, EC 6.3.2.4). Catalysed by D-alanine-D-alanine ligase: A7U43_20320.
  di-trans,poly-cis-Undecaprenyl diphosphate => di-trans,poly-cis-Undecaprenyl phosphate. di-trans,poly-cis-Undecaprenyl diphosphate + H2O <=> di-trans,poly-cis-Undecaprenyl phosphate + Orthophosphate (R05627, EC 3.6.1.27). Catalysed by undecaprenyl-diphosphatase: A7U43_16855.

Other genes on the map
  A7U43_13760: cell division protein FtsI [K03587; EC 3.4.16.4]
  A7U43_02585: cell division protein FtsW [K03588; EC 2.4.99.28]
  A7U43_13780: cell division protein FtsW [K03588; EC 2.4.99.28]
  A7U43_09050: D-alanyl-D-alanine carboxypeptidase [K07258; EC 3.4.16.4]
  A7U43_19990: D-alanyl-D-alanine carboxypeptidase [K07258; EC 3.4.16.4]
  A7U43_19995: D-alanyl-D-alanine carboxypeptidase [K07258; EC 3.4.16.4]
  A7U43_06280: D-alanyl-D-alanine carboxypeptidase/D-alanyl-D-alanine-endopeptidase [K07259; EC 3.4.16.4, 3.4.21.-]
